Methylglyoxal degradation in Candidozyma duobushaemuli

Class: Secondary metabolite metabolism. Proteins placed by automatic annotation (unreviewed entries).

Sub-pathway: (R)-lactate from methylglyoxal
Step 1 of 2: lactoylglutathione lyase (EC 4.4.1.5). Genes: CXQ87_000383 (A0A2V1AIV6)
  (R)-S-lactoylglutathione = methylglyoxal + glutathione [RHEA:19069]
Step 2 of 2: hydroxyacylglutathione hydrolase (EC 3.1.2.6). Genes: CXQ87_004274 (A0A2V1AG78)
  an S-(2-hydroxyacyl)glutathione + H2O = a 2-hydroxy carboxylate + glutathione + H(+) [RHEA:21864]
